(R)-pantothenate biosynthesis in Gordonia sputi NBRC 100414

Class: Cofactor biosynthesis. Proteins placed by automatic annotation (unreviewed entries).

Sub-pathway: (R)-pantoate from 3-methyl-2-oxobutanoate
Step 1 of 2: 3-methyl-2-oxobutanoate hydroxymethyltransferase (EC 2.1.2.11). Genes: panB (GOSPT_072_00340, H5U1H3)
  (6R)-5,10-methylene-5,6,7,8-tetrahydrofolate + 3-methyl-2-oxobutanoate + H2O = 2-dehydropantoate + (6S)-5,6,7,8-tetrahydrofolate [RHEA:11824]
Step 2 of 2: 2-dehydropantoate 2-reductase (EC 1.1.1.169). Genes: GOSPT_088_00210 (H5U2Z9)
  (R)-pantoate + NADP(+) = 2-dehydropantoate + NADPH + H(+) [RHEA:16233]

Sub-pathway: beta-alanine from L-aspartate
Step 1 of 1: aspartate 1-decarboxylase (EC 4.1.1.11). Genes: panD (GOSPT_103_00510, H5U416)
  L-aspartate + H(+) = beta-alanine + CO2 [RHEA:19497]

Sub-pathway: (R)-pantothenate from (R)-pantoate and beta-alanine
Step 1 of 1: pantoate--beta-alanine ligase (AMP-forming) (EC 6.3.2.1). Genes: panC (GOSPT_103_00530, H5U418)
  (R)-pantoate + beta-alanine + ATP = (R)-pantothenate + AMP + diphosphate + H(+) [RHEA:10912]
